One subsystem of EMBL GEMs Nocardia niwae NBRC 108934 DSM 45340, a genome-scale metabolic model of Nocardia niwae NBRC 108934 DSM 45340: 50 reactions and 40 genes.
The model file names no subsystems; reactions are grouped by the subsystem or pathway that their identifiers have in BiGG, VMH, KEGG or MetaCyc, so a group may be only a fragment of its pathway.

- Butanoyl-CoA + FAD <=> Crotonoyl-CoA + FADH2 in the cytosol. Acyl-CoA dehydrogenase (butanoyl-CoA) (EC 1.3.99.3), encoded by WP_063016480.1 or WP_063016482.1 or WP_063018340.1 or WP_063020522.1 or WP_063020896.1 or WP_063021106.1 or WP_063022968.1 or WP_063023029.1 or WP_063024131.1.
- (S)-3-Hydroxybutanoyl-CoA <=> Crotonoyl-CoA + H2O in the cytosol. 3-hydroxyacyl-CoA dehydratase (3-hydroxybutanoyl-CoA) (EC 4.2.1.55), encoded by WP_063020575.1 or WP_063020580.1 or WP_063021027.1 or WP_063022273.1 or WP_063022332.1 or WP_063022962.1 or WP_063023148.1 or WP_063024666.1 or WP_063024730.1 or WP_084488366.1.
- FAD + Hexanoyl-CoA (n-C6:0CoA) <=> FADH2 + Trans-Hex-2-enoyl-CoA in the cytosol. Acyl-CoA dehydrogenase (hexanoyl-CoA) (EC 1.3.99.3), encoded by WP_063016480.1 or WP_063016482.1 or WP_063018340.1 or WP_063020522.1 or WP_063020896.1 or WP_063021106.1 or WP_063022968.1 or WP_063023029.1 or WP_063024131.1.
- (S)-3-Hydroxyhexanoyl-CoA <=> H2O + Trans-Hex-2-enoyl-CoA in the cytosol. 3-hydroxyacyl-CoA dehydratase (3-hydroxyhexanoyl-CoA) (EC 4.2.1.74), encoded by WP_063020575.1 or WP_063021027.1 or WP_063022051.1 or WP_063022273.1 or WP_063022332.1 or WP_063022962.1 or WP_063023148.1 or WP_063024666.1 or WP_063024730.1 or WP_084488366.1.
- FAD + Octanoyl-CoA (n-C8:0CoA) <=> FADH2 + Trans-Oct-2-enoyl-CoA in the cytosol. Acyl-CoA dehydrogenase (octanoyl-CoA) (EC 1.3.99.3), encoded by WP_063016480.1 or WP_063016482.1 or WP_063020522.1 or WP_063020896.1 or WP_063021106.1 or WP_063022968.1 or WP_063023029.1 or WP_063024131.1.
- (S)-3-Hydroxyoctanoyl-CoA <=> H2O + Trans-Oct-2-enoyl-CoA in the cytosol. 3-hydroxyacyl-CoA dehydratase (3-hydroxyoctanoyl-CoA) (EC 4.2.1.74), encoded by WP_063020575.1 or WP_063021027.1 or WP_063022051.1 or WP_063022273.1 or WP_063022332.1 or WP_063022962.1 or WP_063023148.1 or WP_063024666.1 or WP_063024730.1 or WP_084488366.1.
- Dodecanoyl-CoA (n-C12:0CoA) + FAD => Trans-Dodec-2-enoyl-CoA + FADH2 in the cytosol. Acyl-CoA dehydrogenase (dodecanoyl-CoA) (EC 1.3.99.3), encoded by WP_063016480.1 or WP_063016482.1 or WP_063020522.1 or WP_063020896.1 or WP_063021106.1 or WP_063022968.1 or WP_063023029.1 or WP_063024131.1.
- (S)-3-Hydroxydodecanoyl-CoA <=> Trans-Dodec-2-enoyl-CoA + H2O in the cytosol. 3-hydroxyacyl-CoA dehydratase (3-hydroxydodecanoyl-CoA) (EC 4.2.1.74), encoded by WP_063020575.1 or WP_063021027.1 or WP_063022273.1 or WP_063022332.1 or WP_063022962.1 or WP_063023148.1 or WP_063024666.1 or WP_063024730.1 or WP_084488366.1.
- FAD + Tetradecanoyl-CoA (n-C14:0CoA) <=> FADH2 + Trans-Tetradec-2-enoyl-CoA in the cytosol. Acyl-CoA dehydrogenase (tetradecanoyl-CoA) (EC 1.3.99.3), encoded by WP_063016480.1 or WP_063016482.1 or WP_063020522.1 or WP_063020896.1 or WP_063021106.1 or WP_063022968.1 or WP_063023029.1 or WP_063024131.1.
- Tetradecenoyl-CoA (n-C14:1CoA) <=> Trans-Tetradec-2-enoyl-CoA in the cytosol. 3-cis-2-trans-enoyl-CoA isomerase (EC 5.3.3.8), encoded by WP_063020575.1 or WP_063021027.1 or WP_063022273.1 or WP_063022332.1 or WP_063023148.1 or WP_063024666.1 or WP_063024730.1 or WP_084488366.1.
- (S)-3-Hydroxytetradecanoyl-CoA <=> H2O + Trans-Tetradec-2-enoyl-CoA in the cytosol. 3-hydroxyacyl-CoA dehydratase (3-hydroxytetradecanoyl-CoA) (EC 4.2.1.74), encoded by WP_063020575.1 or WP_063021027.1 or WP_063022051.1 or WP_063022273.1 or WP_063022332.1 or WP_063022962.1 or WP_063023148.1 or WP_063024666.1 or WP_063024730.1 or WP_084488366.1.
- FAD + Stearoyl-CoA (n-C18:0CoA) <=> FADH2 + Trans-Octadec-2-enoyl-CoA in the cytosol. Acyl-CoA dehydrogenase (octadecanoyl-CoA), encoded by WP_063016480.1 or WP_063016482.1 or WP_063020522.1 or WP_063020896.1 or WP_063021106.1 or WP_063022968.1 or WP_063023029.1 or WP_063024131.1.
- Octadecenoyl-CoA (n-C18:1CoA) <=> Trans-Octadec-2-enoyl-CoA in the cytosol. 3-cis-2-trans-enoyl-CoA isomerase (EC 5.3.3.8), encoded by WP_063020575.1 or WP_063021027.1 or WP_063022273.1 or WP_063022332.1 or WP_063023148.1 or WP_063024666.1 or WP_063024730.1 or WP_084488366.1.
- (S)-3-Hydroxyoctadecanoyl-CoA <=> H2O + Trans-Octadec-2-enoyl-CoA in the cytosol. 3-hydroxyacyl-CoA dehydratase (3-hydroxyoctadecanoyl-CoA) (EC 4.2.1.134), encoded by WP_063020575.1 or WP_063021027.1 or WP_063022273.1 or WP_063022332.1 or WP_063023148.1 or WP_063024666.1 or WP_063024730.1 or WP_084488366.1.
- Hexadecenoyl-CoA (n-C16:1CoA) <=> Trans-Hexadec-2-enoyl-CoA in the cytosol. 3-cis-2-trans-enoyl-CoA isomerase (EC 5.3.3.8), encoded by WP_063020575.1 or WP_063021027.1 or WP_063022273.1 or WP_063022332.1 or WP_063023148.1 or WP_063024666.1 or WP_063024730.1 or WP_084488366.1.
- FAD + Palmitoyl-CoA (n-C16:0CoA) <=> FADH2 + Trans-Hexadec-2-enoyl-CoA in the cytosol. Acyl-CoA dehydrogenase (hexadecanoyl-CoA) (EC 1.3.99.3), encoded by WP_063016480.1 or WP_063016482.1 or WP_063020522.1 or WP_063020896.1 or WP_063021106.1 or WP_063022968.1 or WP_063023029.1 or WP_063024131.1.
- (S)-3-Hydroxyhexadecanoyl-CoA <=> H2O + Trans-Hexadec-2-enoyl-CoA in the cytosol. 3-hydroxyacyl-CoA dehydratase (3-hydroxyhexadecanoyl-CoA) (EC 4.2.1.74), encoded by WP_063020575.1 or WP_063021027.1 or WP_063022051.1 or WP_063022273.1 or WP_063022332.1 or WP_063022962.1 or WP_063023148.1 or WP_063024666.1 or WP_063024730.1 or WP_084488366.1.
- 2 Acetyl-CoA <=> Acetoacetyl-CoA + CoA in the cytosol. Acetyl-CoA C-acetyltransferase (EC 2.3.1.9), encoded by WP_063016715.1 or WP_063019514.1 or WP_063020043.1 or WP_063021393.1 or WP_063021558.1 or WP_063021811.1 or WP_063022115.1 or WP_063022316.1.
- Acetoacetyl-CoA + H+ + NADH <=> (S)-3-Hydroxybutanoyl-CoA + NAD+ in the cytosol. 3-hydroxyacyl-CoA dehydrogenase (acetoacetyl-CoA) (EC 1.1.1.35), encoded by WP_063023148.1.
- (S)-3-Hydroxybutanoyl-CoA + NAD+ => Acetoacetyl-CoA + H+ + NADH in the cytosol. 3-hydroxyacyl-CoA dehydrogenase (acetoacetyl-CoA) (EC 1.1.1.35), encoded by WP_063023148.1 or WP_063024664.1.
- Acetoacetyl-CoA + CoA => 2 Acetyl-CoA in the cytosol. 3-ketoacyl-CoA thiolase (EC 2.3.1.9), encoded by WP_063016715.1 or WP_063022115.1.
- Acetyl-CoA + Butanoyl-CoA <=> 3-Oxohexanoyl-CoA + CoA in the cytosol. Acetyl-CoA C-acyltransferase (butanoyl-CoA) (r) (EC 2.3.1.9), encoded by WP_063016715.1 or WP_063019514.1 or WP_063020043.1 or WP_063021558.1 or WP_063022115.1 or WP_063022316.1.
- 3-Oxohexanoyl-CoA + H+ + NADH <=> (S)-3-Hydroxyhexanoyl-CoA + NAD+ in the cytosol. 3-hydroxyacyl-CoA dehydrogenase (3-oxohexanoyl-CoA) (EC 1.1.1.35), encoded by WP_063023148.1.
- (S)-3-Hydroxyhexanoyl-CoA + NAD+ => 3-Oxohexanoyl-CoA + H+ + NADH in the cytosol. 3-hydroxyacyl-CoA dehydrogenase (3-oxohexanoyl-CoA) (EC 1.1.1.35), encoded by WP_063023148.1 or WP_063024664.1.
- Acetyl-CoA + Hexanoyl-CoA (n-C6:0CoA) <=> 3-Oxooctanoyl-CoA + CoA in the cytosol. Acetyl-CoA C-acyltransferase (hexanoyl-CoA) (r) (EC 2.3.1.9), encoded by WP_063016715.1 or WP_063019514.1 or WP_063021558.1 or WP_063022115.1 or WP_063022316.1.
- 3-Oxooctanoyl-CoA + H+ + NADH <=> (S)-3-Hydroxyoctanoyl-CoA + NAD+ in the cytosol. 3-hydroxyacyl-CoA dehydrogenase (3-oxooctanoyl-CoA) (EC 1.1.1.35), encoded by WP_063023148.1.
- (S)-3-Hydroxyoctanoyl-CoA + NAD+ => 3-Oxooctanoyl-CoA + H+ + NADH in the cytosol. 3-hydroxyacyl-CoA dehydrogenase (3-oxooctanoyl-CoA) (EC 1.1.1.35), encoded by WP_063023148.1 or WP_063024664.1.
- Acetyl-CoA + Octanoyl-CoA (n-C8:0CoA) <=> 3-Oxodecanoyl-CoA + CoA in the cytosol. Acetyl-CoA C-acyltransferase (octanoyl-CoA) (r) (EC 2.3.1.9), encoded by WP_063016715.1 or WP_063019514.1 or WP_063021558.1 or WP_063022115.1 or WP_063022316.1.
- 3-Oxodecanoyl-CoA + H+ + NADH <=> (S)-3-Hydroxydecanoyl-CoA + NAD+ in the cytosol. 3-hydroxyacyl-CoA dehydrogenase (3-oxodecanoyl-CoA) (EC 1.1.1.35), encoded by WP_063023148.1.
- (S)-3-Hydroxydecanoyl-CoA <=> Trans-Dec-2-enoyl-CoA + H2O in the cytosol. 3-hydroxyacyl-CoA dehydratase (3-hydroxydecanoyl-CoA) (EC 4.2.1.74), encoded by WP_063020575.1 or WP_063021027.1 or WP_063022051.1 or WP_063022273.1 or WP_063022332.1 or WP_063022962.1 or WP_063023148.1 or WP_063024666.1 or WP_063024730.1 or WP_084488366.1.
- Decanoyl-CoA (n-C10:0CoA) + FAD <=> Trans-Dec-2-enoyl-CoA + FADH2 in the cytosol. Acyl-CoA dehydrogenase (decanoyl-CoA) (EC 1.3.99.3), encoded by WP_063016480.1 or WP_063016482.1 or WP_063020522.1 or WP_063020896.1 or WP_063021106.1 or WP_063022968.1 or WP_063023029.1 or WP_063024131.1.
- (S)-3-Hydroxydecanoyl-CoA + NAD+ => 3-Oxodecanoyl-CoA + H+ + NADH in the cytosol. 3-hydroxyacyl-CoA dehydrogenase (3-oxodecanoyl-CoA) (EC 1.1.1.35), encoded by WP_063023148.1 or WP_063024664.1.
- Acetyl-CoA + Dodecanoyl-CoA (n-C12:0CoA) <=> 3-Oxotetradecanoyl-CoA + CoA in the cytosol. Acetyl-CoA C-acyltransferase (dodecanoyl-CoA) (r) (EC 2.3.1.9), encoded by WP_063016715.1 or WP_063019514.1 or WP_063021558.1 or WP_063022115.1 or WP_063022316.1.
- 3-Oxotetradecanoyl-CoA + H+ + NADH <=> (S)-3-Hydroxytetradecanoyl-CoA + NAD+ in the cytosol. 3-hydroxyacyl-CoA dehydrogenase (3-oxotetradecanoyl-CoA) (EC 1.1.1.35), encoded by WP_063023148.1.
- (S)-3-Hydroxytetradecanoyl-CoA + NAD+ => 3-Oxotetradecanoyl-CoA + H+ + NADH in the cytosol. 3-hydroxyacyl-CoA dehydrogenase (3-oxotetradecanoyl-CoA) (EC 1.1.1.35), encoded by WP_063023148.1 or WP_063024664.1.
- Acetyl-CoA + Tetradecanoyl-CoA (n-C14:0CoA) <=> 3-Oxohexadecanoyl-CoA + CoA in the cytosol. Acetyl-CoA C-acyltransferase (tetradecanoyl-CoA) (r) (EC 2.3.1.9), encoded by WP_063016715.1 or WP_063019514.1 or WP_063021558.1 or WP_063022115.1 or WP_063022316.1.
- 3-Oxohexadecanoyl-CoA + H+ + NADH <=> (S)-3-Hydroxyhexadecanoyl-CoA + NAD+ in the cytosol. 3-hydroxyacyl-CoA dehydrogenase (3-oxohexadecanoyl-CoA) (EC 1.1.1.35), encoded by WP_063023148.1.
- (S)-3-Hydroxyhexadecanoyl-CoA + NAD+ => 3-Oxohexadecanoyl-CoA + H+ + NADH in the cytosol. 3-hydroxyacyl-CoA dehydrogenase (3-oxohexadecanoyl-CoA) (EC 1.1.1.35), encoded by WP_063023148.1 or WP_063024664.1.
- 3-Oxooctadecanoyl-CoA + CoA <=> Acetyl-CoA + Palmitoyl-CoA (n-C16:0CoA) in the cytosol. Acetyl-CoA acyltransferase (hexadecanoyl-CoA), (r), encoded by WP_063016715.1 or WP_063019514.1 or WP_063022115.1 or WP_063022316.1.
- Acetyl-CoA + ATP + Bicarbonate => ADP + H+ + Malonyl-CoA + Phosphate in the cytosol. Acetyl-CoA carboxylase (EC 6.4.1.2), encoded by (WP_063019146.1 and WP_063022129.1) or (WP_063023061.1 and WP_063024736.1).
- Acyl carrier protein + Malonyl-CoA <=> CoA + Malonyl-[acyl-carrier protein] in the cytosol. Malonyl-CoA-ACP transacylase (EC 2.3.1.86), encoded by WP_063020370.1 or WP_063020646.1 or (WP_063020646.1 and WP_063021930.1).
- Acetyl-ACP + H+ + Malonyl-[acyl-carrier protein] => Acyl carrier protein + Acetoacetyl-ACP + CO2 in the cytosol. Beta-ketoacyl-ACP synthase (EC 2.3.1.86), encoded by WP_063016656.1 or WP_063022443.1 or WP_084488490.1.
- Acyl carrier protein + Acetyl-CoA <=> Acetyl-ACP + CoA in the cytosol. Acetyl-CoA ACP transacylase (EC 2.3.1.86), encoded by WP_063016656.1 or WP_063022443.1 or WP_084488490.1 or (WP_039796877.1 and WP_084488490.1).
- Acetyl-CoA + H+ + Malonyl-[acyl-carrier protein] => Acetoacetyl-ACP + CO2 + CoA in the cytosol. Beta-ketoacyl-ACP synthase (2) (EC 2.3.1.180), encoded by WP_063016656.1 or WP_063022443.1 or WP_084488490.1.
- H+ + Malonyl-[acyl-carrier protein] => Acetyl-ACP + CO2 in the cytosol. Malonyl-ACP decarboxylase (EC 4.1.1.87), encoded by WP_063016656.1 or WP_063022443.1 or WP_084488490.1.
- 3-Oxododecanoyl-CoA + CoA => Acetyl-CoA + Decanoyl-CoA (n-C10:0CoA) in the cytosol. Acetyl-CoA C-acyltransferase (decanoyl-CoA) (r) (EC 2.3.1.9), encoded by WP_063016715.1 or WP_063019514.1 or WP_063021558.1 or WP_063022115.1 or WP_063022316.1.
- 3-Oxododecanoyl-CoA + H+ + NADH <=> (S)-3-Hydroxydodecanoyl-CoA + NAD+ in the cytosol. 3-hydroxyacyl-CoA dehydrogenase (3-oxododecanoyl-CoA) (EC 1.1.1.35), encoded by WP_063023148.1.
- (S)-3-Hydroxydodecanoyl-CoA + NAD+ => 3-Oxododecanoyl-CoA + H+ + NADH in the cytosol. 3-hydroxyacyl-CoA dehydrogenase (3-oxododecanoyl-CoA) (EC 1.1.1.35), encoded by WP_063023148.1 or WP_063024664.1.
- 3-Oxooctadecanoyl-CoA + H+ + NADH <=> (S)-3-Hydroxyoctadecanoyl-CoA + NAD+ in the cytosol. 3-hydroxyacyl-CoA dehydrogenase (3-oxooctadecanoyl-CoA), peroxisomal (EC 1.1.1.35), encoded by WP_063023148.1.
- (S)-3-Hydroxyoctadecanoyl-CoA + NAD+ => 3-Oxooctadecanoyl-CoA + H+ + NADH in the cytosol. 3-hydroxyacyl-CoA dehydrogenase (3-oxooctadecanoyl-CoA) (EC 1.1.1.35), encoded by WP_063023148.1.

Subsystem: Membrane Lipid Metabolism